# Coenzyme metabolism > iron-sulfur cluster assembly machinery > plastidial SUF system > assembly phase > SUF-SE sulfur transfer complex > cysteine desulfurase activator component SUF-E2/3

Organism: Medicago truncatula
Source: MapMan bin assignment (PLAZA 5.0)

Genes assigned to this bin (2):
- Medtr3g086590
- Medtr4g104680

Identifier: 7.11.1.1.2.3
Parent bin: Coenzyme metabolism > iron-sulfur cluster assembly machinery > plastidial SUF system > assembly phase > SUF-SE sulfur transfer complex
